MapMan bin: Protein biosynthesis > ribosome biogenesis > large ribosomal subunit (LSU) > LSU proteome > component RPL24
Species: Trochodendron aralioides
Database: MapMan bin assignment (PLAZA 5.0)
Identifier: 17.1.2.1.25
Parent bin: Protein biosynthesis > ribosome biogenesis > large ribosomal subunit (LSU) > LSU proteome

Genes assigned to this bin (2):
- TAR633G2553
- TAR636G0467
